Organism: Bacteroides graminisolvens DSM 19988 = JCM 15093
Category: Metabolite Pathway / Metabolic
Propagated by homology from SMP0002035

Description
Oxaloglycolate (2-Hydroxy-3-oxosuccinate) interacts with a tartrate dehydrogenase resulting in a L-tartrate. L-tartrate then interacts with tartrate dehydrogenase resulting in a Oxaloacetate. Oxaloacetate and acetyl-coa interact to result in a citrate which is processed by a aconitate hydratase resulting in a cis-Aconitate and further more into a isocitrate which will eventually be procressed into a glyoxylic acid. Glyoxylic acid can either be metabolized into L-malic acid by a reaction with acetyl-CoA and Water through a malate synthase G which also releases hydrogen ion and Coenzyme A. L-malic acid is then incorporated into the TCA cycle. Glyoxylic acid can also be metabolized by glyoxylate carboligase, releasing a carbon dioxide and tartronate semialdehyde. The latter compound is then reduced by an NADH driven tartronate semialdehyde reductase 2 resulting in glyceric acid. Glyceric acid is phosphorylated by a glycerate kinase 2 resulting in a 3-phosphoglyceric acid. This compound is then integrated into various other pathways: cysteine biosynthesis, serine biosynthesis and glycolysis and pyruvate dehydrogenase.

Proteins
6-phosphogluconate dehydrogenase, decarboxylating; Beta-galactosidase; 3-isopropylmalate dehydratase large subunit; aconitate hydratase; Citrate synthase; Fumarate hydratase class I; 3-isopropylmalate dehydrogenase; Pyruvate dehydrogenase

Genes in the diagram
leuC, JCM15093_3195, JCM15093_899

Compounds and other labels in the diagram
2-Hydroxy-3-oxosuccinate; 3-isopropylmalate dehydrogenase ; 3-Phosphoglyceric acid; Acetyl-CoA; Adenosine diphosphate; Adenosine triphosphate; Carbon dioxide; cis-Aconitic acid; Citric acid; Coenzyme A; Glyceric acid; Glyoxylic acid; Hydrogen Ion; Isocitric acid; L-Malic acid; Magnesium; NAD; NADH; Oxalacetic acid; Protein; Succinic acid; Tartaric acid; Tartronate semialdehyde; Water

Reactions among these elements
1. Water + cis-Aconitic acid <=> Isocitric acid; catalysed by aconitate hydratase
2. Water + cis-Aconitic acid <=> Citric acid; catalysed by aconitate hydratase
3. Oxalacetic acid + Water + Acetyl-CoA => Citric acid + Coenzyme A + Hydrogen Ion; catalysed by citrate synthase
4. Oxalacetic acid => Citric acid

Pathway: Glycolate and Glyoxylate Degradation II (SMP0526059)